Beta-carotene biosynthesis in Hesseltinella vesiculosa

Class: Carotenoid biosynthesis. Proteins placed by automatic annotation (unreviewed entries).

Member: lycopene beta-cyclase (EC 5.5.1.19); 15-cis-phytoene synthase (EC 2.5.1.32). Genes: DM01DRAFT_1397861 (A0A1X2GTC4)
  all-trans-lycopene = gamma-carotene [RHEA:32219]
  gamma-carotene = all-trans-beta-carotene [RHEA:32239]
  2 (2E,6E,10E)-geranylgeranyl diphosphate = 15-cis-phytoene + 2 diphosphate [RHEA:34475]
